A KEGG organism pathway
Organism: Caldicellulosiruptor morganii (Prokaryotes > Bacteria > other Bacillota > Caldicellulosiruptor)
Genes are placed on KEGG's reference pathway by orthology. The organism may not use every step.

[Reactions]
L-Methionine => S-Adenosyl-L-methionine. Orthophosphate + Diphosphate + S-Adenosyl-L-methionine <=> ATP + L-Methionine + H2O (R00177, EC 2.5.1.6). Catalysed by S-adenosylmethionine synthetase: metK (OTK00_000538).
cis-beta-D-Glucosyl-2-hydroxycinnamate => cis-2-Hydroxycinnamate. cis-beta-D-Glucosyl-2-hydroxycinnamate + H2O <=> cis-2-Hydroxycinnamate + D-Glucose (R04998, EC 3.2.1.21). Catalysed by beta-glucosidase: OTK00_000358.
3-Dehydroshikimate => 3,5-Dehydroshikimate. 3-Dehydroshikimate + NADP+ <=> 3,5-Dehydroshikimate + NADPH + H+ (R12885, EC 1.1.1.25). Catalysed by shikimate dehydrogenase: aroE (OTK00_000767).

This pathway is Biosynthesis of various plant secondary metabolites - Caldicellulosiruptor morganii.
KEGG pathway cmor00999
Class: Metabolism > Biosynthesis of other secondary metabolites
